L-serine biosynthesis in Thermus thermophilus HB27

Class: Amino-acid biosynthesis. Proteins placed by automatic annotation (unreviewed entries).

Sub-pathway: L-serine from 3-phospho-D-glycerate
Step 1 of 3: phosphoglycerate dehydrogenase (EC 1.1.1.95); 2-oxoglutarate reductase (EC 1.1.1.399). Genes: TT_C0586 (Q72K32)
  (2R)-3-phosphoglycerate + NAD(+) = 3-phosphooxypyruvate + NADH + H(+) [RHEA:12641]
  (R)-2-hydroxyglutarate + NAD(+) = 2-oxoglutarate + NADH + H(+) [RHEA:49612]
